# Cell wall organisation > pectin > xylogalacturonan

Organism: Trifolium pratense
Source: MapMan bin assignment (PLAZA 5.0)

Cell wall organisation > pectin > xylogalacturonan > biosynthesis (9):
TPR.G7624 TPR.G31498 TPR.G28694 TPR.G7618 TPR.G3099 TPR.G5646 TPR.G7623 TPR.G5658 TPR.G33264

Identifier: 21.3.4
Parent bin: Cell wall organisation > pectin
Child terms with annotated genes: Cell wall organisation > pectin > xylogalacturonan > biosynthesis (9)
